Pathway: Vancomycin resistance - Treponema pallidum subsp. pallidum Nichols
KEGG pathway tpw01502
Organism: Treponema pallidum subsp. pallidum Nichols (Prokaryotes > Bacteria > Spirochaetota > Treponema)
Projected from a reference pathway through KEGG orthologs, so not all of it need apply to this organism.
Only part of this genome's gene assignments is listed here.
Class: Human Diseases > Drug resistance: antimicrobial

## Genes
  mraY (TPANIC_0345): phospho-N-acetylmuramoyl-pentapeptide-transferase [K01000; EC 2.7.8.13]
  alr (TPANIC_0681): alanine racemase [K01775; EC 5.1.1.1]
  ddl (TPANIC_0670): D-alanine-D-alanine ligase [K01921; EC 6.3.2.4]
  murF (TPANIC_0386): UDP-N-acetylmuramoyl-tripeptide--D-alanyl-D-alanine ligase [K01929; EC 6.3.2.10]
  murG (TPANIC_0523): UDP-N-acetylglucosamine--N-acetylmuramyl-(pentapeptide) pyrophosphoryl-undecaprenol N-acetylglucosamine transferase [K02563; EC 2.4.1.227]
  vanY (TPANIC_0221): zinc D-Ala-D-Ala carboxypeptidase [K07260; EC 3.4.17.14]
